A KEGG organism pathway
Organism: Leptonychotes weddellii (Weddell seal) (Eukaryotes > Animals > Mammals > Carnivora)
Genes are placed on KEGG's reference pathway by orthology. The organism may not use every step.

## Reaction sequence 1
Step 1: Acetyl-CoA <=> Acetoacetyl-CoA. 2 Acetyl-CoA <=> CoA + Acetoacetyl-CoA (R00238, EC 2.3.1.9). Catalysed by acetyl-CoA C-acetyltransferase: ACAT1 (102731405), ACAT2 (102742485).
Step 2: Acetoacetyl-CoA + Acetyl-CoA => (S)-3-Hydroxy-3-methylglutaryl-CoA. (S)-3-Hydroxy-3-methylglutaryl-CoA + CoA <=> Acetyl-CoA + H2O + Acetoacetyl-CoA (R01978, EC 2.3.3.10). Catalysed by hydroxymethylglutaryl-CoA synthase: HMGCS1 (102729629), HMGCS2 (102731461).
Step 3: (S)-3-Hydroxy-3-methylglutaryl-CoA => (R)-Mevalonate. (R)-Mevalonate + CoA + 2 NADP+ <=> (S)-3-Hydroxy-3-methylglutaryl-CoA + 2 NADPH + 2 H+ (R02082, EC 1.1.1.34). Catalysed by hydroxymethylglutaryl-CoA reductase (NADPH): HMGCR (102725694).
Step 4: (R)-Mevalonate => (R)-5-Phosphomevalonate. ATP + (R)-Mevalonate <=> ADP + (R)-5-Phosphomevalonate (R02245, EC 2.7.1.36). Catalysed by mevalonate kinase: 102736090, MVK (102744819).
Step 5: (R)-5-Phosphomevalonate => (R)-5-Diphosphomevalonate. ATP + (R)-5-Phosphomevalonate <=> ADP + (R)-5-Diphosphomevalonate (R03245, EC 2.7.4.2). Catalysed by phosphomevalonate kinase: PMVK (102738854).
Step 6: (R)-5-Diphosphomevalonate => Isopentenyl diphosphate. ATP + (R)-5-Diphosphomevalonate <=> ADP + Orthophosphate + Isopentenyl diphosphate + CO2 (R01121, EC 4.1.1.33). Catalysed by diphosphomevalonate decarboxylase: MVD (102749263).
Step 7: Isopentenyl diphosphate <=> Dimethylallyl diphosphate (R01123, EC 5.3.3.2). Catalysed by isopentenyl-diphosphate Delta-isomerase: IDI1 (102732662).

## Reaction sequence 2
Step 1: Dimethylallyl diphosphate + Isopentenyl diphosphate => Geranyl diphosphate. Dimethylallyl diphosphate + Isopentenyl diphosphate <=> Diphosphate + Geranyl diphosphate (R01658, EC 2.5.1.1). Catalysed by farnesyl diphosphate synthase: FDPS (102729337); geranylgeranyl diphosphate synthase, type III: GGPS1 (102746018).
Step 2: Geranyl diphosphate + Isopentenyl diphosphate => trans,trans-Farnesyl diphosphate. Geranyl diphosphate + Isopentenyl diphosphate <=> Diphosphate + trans,trans-Farnesyl diphosphate (R02003, EC 2.5.1.10). Catalysed by farnesyl diphosphate synthase: FDPS; geranylgeranyl diphosphate synthase, type III: GGPS1.
Step 3: trans,trans-Farnesyl diphosphate + Isopentenyl diphosphate => Geranylgeranyl diphosphate. trans,trans-Farnesyl diphosphate + Isopentenyl diphosphate <=> Diphosphate + Geranylgeranyl diphosphate (R02061, EC 2.5.1.29). Catalysed by geranylgeranyl diphosphate synthase, type III: GGPS1.

## Further reactions
- trans,trans-Farnesyl diphosphate => ditrans,polycis-Polyprenyl diphosphate. trans,trans-Farnesyl diphosphate + n Isopentenyl diphosphate <=> ditrans,polycis-Polyprenyl diphosphate + n Diphosphate (R05556, EC 2.5.1.87). Catalysed by ditrans,polycis-polyprenyl diphosphate synthase: DHDDS (102743512); dehydrodolichyl diphosphate syntase complex subunit NUS1: NUS1 (102731468).
- trans,trans-Farnesyl diphosphate => all-trans-Decaprenyl diphosphate. trans,trans-Farnesyl diphosphate + 7 Isopentenyl diphosphate <=> all-trans-Decaprenyl diphosphate + 7 Diphosphate (R09249, EC 2.5.1.91). Catalysed by decaprenyl-diphosphate synthase subunit 1: PDSS1 (102730288).
- trans,trans-Farnesyl diphosphate => S-Farnesyl protein. trans,trans-Farnesyl diphosphate + Protein-cysteine <=> S-Farnesyl protein + Diphosphate (R09844, EC 2.5.1.58). Catalysed by protein farnesyltransferase subunit beta: 102737801; protein farnesyltransferase/geranylgeranyltransferase type-1 subunit alpha: FNTA (102739801).
- S-Farnesyl protein => Protein C-terminal S-farnesyl-L-cysteine. S-Farnesyl protein + H2O <=> Protein C-terminal S-farnesyl-L-cysteine + Peptide (R09845, EC 3.4.24.84). Catalysed by STE24 endopeptidase: ZMPSTE24 (102750631); intramembrane prenyl-peptidase: RCE1 (102732421).
- Farnesylcysteine => 2-trans,6-trans-Farnesal. Farnesylcysteine + Oxygen + H2O <=> 2-trans,6-trans-Farnesal + L-Cysteine + Hydrogen peroxide (R09562, EC 1.8.3.5, 1.8.3.6). Catalysed by prenylcysteine oxidase / farnesylcysteine lyase: PCYOX1 (102739046).

This pathway is Terpenoid backbone biosynthesis - Leptonychotes weddellii (Weddell seal).
KEGG pathway lww00900
Class: Metabolism > Metabolism of terpenoids and polyketides

Terpenoids, also known as isoprenoids, are a large class of natural products consisting of isoprene (C5) units. There are two biosynthetic pathways, the mevalonate pathway and the non-mevalonate pathway or the MEP/DOXP pathway, for the terpenoid building blocks: isopentenyl diphosphate (IPP) and dimethylallyl diphosphate (DMAPP). The action of prenyltransferases then generates higher-order building blocks: geranyl diphosphate (GPP), farsenyl diphosphate (FPP), and geranylgeranyl diphosphate (GGPP), which are the precursors of monoterpenoids (C10), sesquiterpenoids (C15), and diterpenoids (C20), respectively. Condensation of these building blocks gives rise to the precursors of sterols (C30) and carotenoids (C40). The MEP/DOXP pathway is absent in higher animals and fungi, but in green plants the MEP/DOXP and mevalonate pathways co-exist in separate cellular compartments. The MEP/DOXP pathway, operating in the plastids, is responsible for the formation of essential oil monoterpenes and linalyl acetate, some sesquiterpenes, diterpenes, and carotenoids and phytol. The mevalonate pathway, operating in the cytosol, gives rise to triterpenes, sterols, and most sesquiterpenes.

## Modules complete in this genome
- C10-C20 isoprenoid biosynthesis, non-plant eukaryotes (M00367)
- C5 isoprenoid biosynthesis, mevalonate pathway (M00095)
